BCKDH synthesizes BCAA-CoA from KIC, KMVA, KIV

Organism: Rattus norvegicus
Source: Reactome R-RNO-9859138

Inferred computationally, by protein orthology, from the curated human pathway; names of forms and residue numbers follow that pathway's proteins.

Evidence (PubMed): 15946682, 11839747, 10745006, 2188967, 7918575, 33050626

Parent pathway: Branched-chain amino acid catabolism

Steps in order, forming a cycle whose starting point here is arbitrary:

1. BCKDHA:BCKDHB tetramer decarboxylates KIC, KMVA, KIV
Equation: BCAAs + H+ + Lipo-K105-DBT => CO2 + 2-Methylbutyryl-lipoH2-K105-DBT
Takes place in: mitochondrial matrix
Catalysed by: BCKDH, oxidoreductase activity, acting on the aldehyde or oxo group of donors, disulfide as acceptor (active unit: BCKDHA:BCKDHB tetramer) (EC 1.2.4)
Where:
  BCAAs = any of KIC, KMVA, KIV
  KIC = 4-methyl-2-oxopentanoate
  KMVA = (S)-3-methyl-2-oxovalerate
  KIV = 3-methyl-2-oxobutanoate
  Lipo-K105-DBT: with N6-lipoyl-L-lysine at 105
  2-Methylbutyryl-lipoH2-K105-DBT: with N6-lipoyl-L-lysine at 105
  BCKDH = complex of 12 BCKDHA:BCKDHB tetramer, 6 DLD dimer:2xFAD, 24 Lipo-K105-DBT
  BCKDHA:BCKDHB tetramer = complex of 2 BCKDHB, 4 K+, 2 BCKDHA, 2 TDP
  TDP = thiamine(1+) diphosphate(3-)
  DLD dimer:2xFAD = complex of 2 DLD, 2 FAD
Evidence (PubMed): 10745006
Follows, from another pathway: 2-oxoglutarate + L-valine => 3-methyl-2-oxobutanoate + L-glutamate (in Branched-chain amino acid catabolism); leu, ile, or val + alpha-ketoglutarate <=> a-ketoisocaproate, a-keto-b-methylvalerate, or a-ketoisovalerate + glutamate [BCAT2] (in Branched-chain amino acid catabolism); PPM1K dephosphorylates p-BCKDH (in Branched-chain amino acid catabolism)
Followed by: step 2

2. DBT transfers BCAA to CoA
Equation: 2-Methylbutyryl-lipoH2-K105-DBT + CoA => BCAA-CoAs + LipoH2-K105-DBT
Takes place in: mitochondrial matrix
Catalysed by: BCKDH, acyltransferase activity, transferring groups other than amino-acyl groups (active unit: Lipo-K105-DBT) (EC 2.3.1)
Where:
  CoA = coenzyme A(4-)
  BCAA-CoAs = any of 2MBUT-CoA, ISB-CoA, ISV-CoA
  2MBUT-CoA = (R)-2-methylbutanoyl-CoA(4-)
  ISB-CoA = isobutyryl-CoA(4-)
  ISV-CoA = isovaleryl-CoA(4-)
  LipoH2-K105-DBT: with N6-lipoyl-L-lysine at 105
Evidence (PubMed): 35799415
Follows, from another pathway: PPM1K dephosphorylates p-BCKDH (in Branched-chain amino acid catabolism)
Followed by: step 3
Leads on, in another pathway, to: CRAT transfers ISB to CAR (in Branched-chain amino acid catabolism); isobutyryl-CoA + FAD => methacrylyl-CoA + FADH2 (in Branched-chain amino acid catabolism); GLYAT transfers ISB to glycine (in Branched-chain amino acid catabolism); isovaleryl-CoA + FAD => beta-methylcrotonyl-CoA + FADH2 (in Branched-chain amino acid catabolism); alpha-methylbutyryl-CoA + FAD => tiglyl-CoA + FADH2 (in Branched-chain amino acid catabolism)

3. DLD dimer dehydrogenates dihydrolipoyl
Equation: NAD + LipoH2-K105-DBT => NADH + H+ + Lipo-K105-DBT
Takes place in: mitochondrial matrix
Catalysed by: BCKDH, dihydrolipoyl dehydrogenase (NADH) activity (active unit: DLD dimer:2xFAD) (EC 1.8.1.4)
Evidence (PubMed): 15946682, 26456061, 28579060, 37701333
Follows, from another pathway: PPM1K dephosphorylates p-BCKDH (in Branched-chain amino acid catabolism)
Followed by: step 1

Participating genes (4): Bckdha, Bckdhb, Dbt, Dld